Alternate Carbon Metabolism in Pseudooceanicola atlanticus 22II s11g
Subsystem of EMBL GEMs Pseudooceanicola atlanticus 22II s11g, a genome-scale metabolic model of Pseudooceanicola atlanticus 22II s11g. It holds 98 reactions and 92 genes.
The model file names no subsystems; reactions are grouped by the subsystem or pathway that their identifiers have in BiGG, VMH, KEGG or MetaCyc, so a group may be only a fragment of its pathway.

1. 2hh24dd hydratase
   H2O + 2-Hydroxyhepta-2-4-dienedioate → 2,4-Dihydroxyhept-2-enedioate  (cytosol)
   Genes: hpaH

2. 2,4-dihydroxyhept-2-ene-1,7-dioic acid aldolase, EC 4.1.2.52
   2,4-Dihydroxyhept-2-enedioate → Pyruvate + Succinic semialdehyde  (cytosol)
   Genes: HF937_RS11065 or (HF937_RS11065 and HF937_RS07565)

3. 2-dehydro-3-deoxy-6-phosphogalactonate aldolase, EC 4.1.2.55
   2-Dehydro-3-deoxy-D-galactonate 6-phosphate ⇌ Glyceraldehyde 3-phosphate + Pyruvate  (cytosol)
   Genes: HF937_RS00740

4. Methylisocitrate lyase, EC 4.1.3.30
   Methylisocitrate ⇌ Pyruvate + Succinate  (cytosol)
   Genes: HF937_RS00515 or HF937_RS00450

5. Propanoyl-CoA: succinate CoA-transferase, EC 2.8.3.1
   Propanoyl-CoA + Succinate → Propionate (n-C3:0) + Succinyl-CoA  (cytosol)
   Genes: HF937_RS04705

6. Acetate-CoA ligase (ADP-forming), EC 6.2.1.13
   ATP + CoA + Propionate (n-C3:0) → ADP + Phosphate + Propanoyl-CoA  (cytosol)
   Genes: acs

7. 2-methylcitrate synthase, EC 2.3.3.5
   H2O + Oxaloacetate + Propanoyl-CoA → 2-Methylcitrate + CoA + H+  (cytosol)

8. 2-methylcitrate dehydratase, EC 4.2.1.79
   2-Methylcitrate → Cis-2-Methylaconitate + H2O  (cytosol)

9. 2-methylisocitrate dehydratase, EC 4.2.1.99
   Cis-2-Methylaconitate + H2O ⇌ Methylisocitrate  (cytosol)
   Genes: WP_043750909.1

10. Phosphate acetyltransferase, EC 2.3.1.8
   Phosphate + Propanoyl-CoA → CoA + Propanoyl phosphate  (cytosol)

11. Propionate kinase, EC 2.7.2.15
   ADP + Propanoyl phosphate ⇌ ATP + Propionate (n-C3:0)  (cytosol)
   Genes: HF937_RS04785

12. Methylmalonyl-CoA mutase
   Succinyl-CoA → (S)-Methylmalonyl-CoA  (cytosol)
   Genes: scpA

13. Methylmalonyl-CoA decarboxylase, EC 4.1.1.9
   H+ + (S)-Methylmalonyl-CoA → CO2 + Propanoyl-CoA  (cytosol)

14. Methylmalonyl-CoA epimerase, EC 5.1.99.1
   (R)-Methylmalonyl-CoA ⇌ (S)-Methylmalonyl-CoA  (cytosol)
   Genes: HF937_RS09110 or mce

15. Methylmalonyl-CoA mutase, EC 5.4.99.2
   Succinyl-CoA → (R)-Methylmalonyl-CoA  (cytosol)
   Genes: scpA

16. 3-hydroxycinnamate hydroxylase, EC 1.14.13.127
   3-hydroxycinnamic acid + H+ + NADH + O2 → 2,3-dihydroxicinnamic acid + H2O + NAD+  (cytosol)
   Genes: WP_043753348.1

17. 2,3-dihydroxycinnamate 1,2-dioxygenase, EC 1.13.11.16
   2,3-dihydroxicinnamic acid + O2 → H+ + 2-hydroxy-6-ketononatrienedioate  (cytosol)

18. 2-hydroxy-6-ketononotrienedioate hydrolase, EC 3.7.1.14
   H2O + 2-hydroxy-6-ketononatrienedioate → Fumarate + H+ + 2-Oxopent-4-enoate  (cytosol)
   Genes: HF937_RS01140 or WP_043753764.1

19. 2-oxopent-4-enoate hydratase, EC 4.2.1.80
   H2O + 2-Oxopent-4-enoate → 4-Hydroxy-2-oxopentanoate  (cytosol)
   Genes: hpaH

20. 4-hydroxy-2-oxopentanoate aldolase, EC 4.1.3.39
   4-Hydroxy-2-oxopentanoate → Acetaldehyde + Pyruvate  (cytosol)

21. Aldehyde dehydrogenase (acetaldehyde, NAD), EC 1.2.1.5
   Acetaldehyde + H2O + NAD+ → Acetate + 2 H+ + NADH  (cytosol)
   Genes: HF937_RS11345 or HF937_RS12970 or HF937_RS07115 or amaB or HF937_RS00770 or HF937_RS00480

22. Aldehyde dehydrogenase (acetaldehyde, NADP), EC 1.2.1.5
   Acetaldehyde + H2O + NADP+ → Acetate + 2 H+ + NADPH  (cytosol)
   Genes: HF937_RS11345 or HF937_RS07115

23. 3-(3-hydroxy-phenyl)propionate hydroxylase, EC 1.14.13.127
   3-(3-hydroxy-phenyl)propionate + H+ + NADH + O2 → 3-(2,3-Dihydroxyphenyl)propanoate + H2O + NAD+  (cytosol)
   Genes: WP_043753348.1

24. 2,3-dihydroxypheylpropionate 1,2-dioxygenase, EC 1.13.11.16
   3-(2,3-Dihydroxyphenyl)propanoate + O2 → H+ + 2-Hydroxy-6-oxonona-2,4-diene-1,9-dioate  (cytosol)

25. 2-hydroxy-6-ketonona-2,4-dienedioic acid hydrolase, EC 3.7.1.14
   H2O + 2-Hydroxy-6-oxonona-2,4-diene-1,9-dioate → H+ + 2-Oxopent-4-enoate + Succinate  (cytosol)
   Genes: HF937_RS01140 or WP_043753764.1

26. 5-dehydro-D-gluconate reductase, EC 1.1.1.69
   5-Dehydro-D-gluconate + H+ + NADPH ⇌ D-Gluconate + NADP+  (cytosol)
   Genes: HF937_RS10145

27. Arabinose-5-phosphate isomerase, EC 5.3.1.13
   D-Ribulose 5-phosphate ⇌ D-Arabinose 5-phosphate  (cytosol)
   Genes: HF937_RS07690

28. Alcohol dehydrogenase (glycerol), EC 1.1.1.72
   D-Glyceraldehyde + H+ + NADH ⇌ Glycerol + NAD+  (cytosol)
   Genes: HF937_RS11555 or HF937_RS04435

29. Glycerol kinase, EC 2.7.1.30
   ATP + Glycerol → ADP + Glycerol 3-phosphate + H+  (cytosol)
   Genes: WP_043748977.1 or HF937_RS12785

30. Glycerol-3-phosphate dehydrogenase (NADP), EC 1.1.1.94
   Glycerol 3-phosphate + NADP+ ⇌ Dihydroxyacetone phosphate + H+ + NADPH  (cytosol)
   Genes: HF937_RS08570

31. Alcohol dehydrogenase (butanol), EC 1.1.1, 1.1.1.-
   NAD+ + Butanol ⇌ Butanal + H+ + NADH  (cytosol)
   Genes: HF937_RS04435

32. Aldehyde dehydrogenase (butanal, NAD)
   Butanal + H2O + NAD+ → Butyrate (n-C4:0) + 2 H+ + NADH  (cytosol)
   Genes: HF937_RS00480

33. Acetyl-CoA:butyrate-CoA transferase, EC 2.8.3.8
   Acetyl-CoA + Butyrate (n-C4:0) → Acetate + Butanoyl-CoA  (cytosol)
   Genes: HF937_RS05740 and HF937_RS03680

34. Aldehyde dehydrogenase (phenylacetaldehyde, NAD), EC 1.2.1.5
   H2O + NAD+ + Phenylacetaldehyde ⇌ 2 H+ + NADH + Phenylacetic acid  (cytosol)
   Genes: HF937_RS11345

35. Phenylacetate-CoA ligase, EC 6.2.1.30
   ATP + CoA + Phenylacetic acid → AMP + Phenylacetyl-CoA + Diphosphate  (cytosol)
   Genes: HF937_RS06860 or WP_043753667.1

36. Ring 1,2-phenylacetyl-CoA epoxidase (NADPH)
   H+ + NADPH + O2 + Phenylacetyl-CoA → H2O + NADP+ + Ring 1,2-epoxyphenylacetyl-CoA  (cytosol)

37. Ring 1,2-epoxyphenylacetyl-CoA isomerase (oxepin-CoA forming)
   Ring 1,2-epoxyphenylacetyl-CoA ⇌ 2-oxepin-2(3H)-ylideneacetyl-CoA  (cytosol)
   Genes: HF937_RS01030

38. Oxepin-CoA hydrolase/ 3-oxo-5,6-dehydrosuberyl-CoA semialdehyde dehydrogenase (NADP+)
   2-oxepin-2(3H)-ylideneacetyl-CoA + 2 H2O + NADP+ → 3-oxo-5,6-dehydrosuberyl-CoA + 2 H+ + NADPH  (cytosol)
   Genes: WP_027264371.1

39. 3-oxo-5,6-dehydrosuberyl-CoA thiolase, EC 2.3.1.223
   3-oxo-5,6-dehydrosuberyl-CoA + CoA → 2,3-dehydroadipyl-CoA + Acetyl-CoA  (cytosol)
   Genes: pcaF and HF937_RS01030

40. 2,3-dehydroadipyl-CoA hydratase, EC 4.2.1.17
   2,3-dehydroadipyl-CoA + H2O ⇌ (3S)-3-Hydroxyadipyl-CoA  (cytosol)
   Genes: HF937_RS12960 or WP_043745398.1 or HF937_RS16805

41. 3-hydroxyadipyl-CoA dehydrogenase (NAD+), EC 1.1.1.35
   (3S)-3-Hydroxyadipyl-CoA + NAD+ ⇌ H+ + NADH + 3-Oxoadipyl-CoA  (cytosol)

42. Acetyl-CoA:hexanoate-CoA transferase, EC 2.8.3.8
   Acetyl-CoA + Hexanoate (n-C6:0) → Acetate + Hexanoyl-CoA (n-C6:0CoA)  (cytosol)
   Genes: HF937_RS05740 and HF937_RS03680

43. Aldehyde dehydrogenase (propanal, NADP)
   H2O + NADP+ + Propanal → 2 H+ + NADPH + Propionate (n-C3:0)  (cytosol)
   Genes: HF937_RS07115

44. Allantoate amidohydrolase, EC 3.5.3.9
   Allantoate + 2 H+ + 2 H2O → CO2 + 2 Ammonium + (-)-Ureidoglycolate  (cytosol)
   Genes: HF937_RS06915

45. L-fucose isomerase, EC 5.3.1.3
   D Arabinose ⇌ D-Ribulose  (cytosol)
   Genes: mutS

46. L-arabinose isomerase, EC 5.3.1.4
   L-Arabinose ⇌ L-Ribulose  (cytosol)

47. L-ribulokinase (L-ribulose), EC 2.7.1.16
   ATP + L-Ribulose → ADP + H+ + L-Ribulose 5-phosphate  (cytosol)

48. L-ribulose-phosphate 4-epimerase, EC 5.1.3.4
   L-Ribulose 5-phosphate ⇌ D-Xylulose 5-phosphate  (cytosol)
   Genes: HF937_RS03970

49. 3,5-cyclic-nucleotide phosphodiesterase
   H2O + Cyclic diguanosine monophosphate → H+ + 5-Phosphoguanylyl(3->5)guanosine  (cytosol)
   Genes: HF937_RS06905 or HF937_RS15110 or HF937_RS14030 or ntrX or HF937_RS13575

50. Cytidine hydrolase, EC 3.2.2.8
   Cytidine + H2O → Cytosine + D-Ribose  (cytosol)
   Genes: HF937_RS18685 or HF937_RS05135

51. Ribokinase, EC 2.7.1.15
   ATP + D-Ribose → ADP + H+ + Alpha-D-Ribose 5-phosphate  (cytosol)
   Genes: HF937_RS08320 or HF937_RS10480

52. Phosphopentomutase, EC 5.4.2, 5.4.2.2, 5.4.2.7
   Alpha-D-Ribose 1-phosphate ⇌ Alpha-D-Ribose 5-phosphate  (cytosol)
   Genes: HF937_RS16345

53. Deoxyribokinase, EC 2.7.1.15
   ATP + Deoxyribose → 2-Deoxy-D-ribose 5-phosphate + ADP + H+  (cytosol)
   Genes: HF937_RS08320 or HF937_RS10480

54. Deoxyribose-phosphate aldolase, EC 4.1.2.4
   2-Deoxy-D-ribose 5-phosphate → Acetaldehyde + Glyceraldehyde 3-phosphate  (cytosol)
   Genes: deoC

55. Phosphopentomutase 2 (deoxyribose), EC 5.4.2.7
   2-Deoxy-D-ribose 1-phosphate ⇌ 2-Deoxy-D-ribose 5-phosphate  (cytosol)
   Genes: HF937_RS16345

56. Beta-fructofuranosidase, EC 3.2.1.26
   H2O + Sucrose 6-phosphate → D-Fructose + D-Glucose 6-phosphate  (cytosol)
   Genes: cobU

57. Hexokinase (D-fructose:ATP), EC 2.7.1.4
   ATP + D-Fructose → ADP + D-Fructose 6-phosphate + H+  (cytosol)
   Genes: HF937_RS02000

58. Xylose isomerase, EC 5.3.1.5
   D-Glucose ⇌ D-Fructose  (cytosol)
   Genes: xylA

59. Formyl-CoA Transferase, EC 2.8.3.16
   Formyl-CoA + Oxalate ⇌ Formate + Oxalyl-CoA  (cytosol)
   Genes: HF937_RS12950 or HF937_RS03695

60. Galactarate dehydratase, EC 4.2.1.42
   D-Galactarate → 5-Dehydro-4-deoxy-D-glucarate + H2O  (cytosol)
   Genes: HF937_RS14570

61. 5-dehydro-4-deoxyglucarate aldolase, EC 4.1.2.20
   5-Dehydro-4-deoxy-D-glucarate → 2-Hydroxy-3-oxopropanoate + Pyruvate  (cytosol)
   Genes: HF937_RS07565 or WP_081979641.1

62. Hydroxypyruvate isomerase, EC 5.3.1.22
   Hydroxypyruvate ⇌ 2-Hydroxy-3-oxopropanoate  (cytosol)
   Genes: HF937_RS09860

63. Tartronate semialdehyde reductase, EC 1.1.1.60
   2-Hydroxy-3-oxopropanoate + H+ + NADH ⇌ (R)-Glycerate + NAD+  (cytosol)
   Genes: HF937_RS00950 or HF937_RS19945

64. Galactonate dehydratase, EC 4.2.1.6
   D-Galactonate → 2-Dehydro-3-deoxy-D-galactonate + H2O  (cytosol)
   Genes: HF937_RS11080 or HF937_RS00740

65. 2-dehydro-3-deoxygalactonokinase, EC 2.7.1.58
   2-Dehydro-3-deoxy-D-galactonate + ATP → 2-Dehydro-3-deoxy-D-galactonate 6-phosphate + ADP + H+  (cytosol)
   Genes: HF937_RS00745

66. Galactokinase, EC 2.7.1.6
   ATP + D-Galactose ⇌ ADP + Alpha-D-Galactose 1-phosphate + H+  (cytosol)

67. Glucuronate isomerase (D-glucuronate), EC 5.3.1.12
   D-Glucuronate ⇌ D-Fructuronate  (cytosol)
   Genes: WP_043750262.1

68. Mannonate oxidoreductase, EC 1.1.1.57
   D-Mannonate + NAD+ ⇌ D-Fructuronate + H+ + NADH  (cytosol)
   Genes: HF937_RS14560

69. Glucuronate isomerase (D-galacturonate), EC 5.3.1.12
   D-Galacturonate ⇌ D-Tagaturonate  (cytosol)
   Genes: WP_043750262.1

70. Hydroxypyruvate reductase (NADH), EC 1.1.1.81
   H+ + Hydroxypyruvate + NADH → (R)-Glycerate + NAD+  (cytosol)
   Genes: serA or HF937_RS14875 or HF937_RS14715 or HF937_RS13520

71. Hydroxypyruvate reductase (NADPH), EC 1.1.1.81
   H+ + Hydroxypyruvate + NADPH → (R)-Glycerate + NADP+  (cytosol)
   Genes: HF937_RS14875 or HF937_RS14715

72. B-galactosidase, EC 3.2.1.23
   H2O + Lactose → D-Galactose + D-Glucose  (periplasm)

73. Lactaldehyde dehydrogenase, EC 1.2.1.22
   H2O + L-Lactaldehyde + NAD+ → 2 H+ + L-Lactate + NADH  (cytosol)
   Genes: HF937_RS11555 or HF937_RS07115 or HF937_RS00480

74. Lacaldehyde reductase (S-propane-1,2-diol forming), EC 1.1.1.77
   H+ + L-Lactaldehyde + NADH ⇌ (S)-Propane-1,2-diol + NAD+  (cytosol)
   Genes: WP_043747940.1 or HF937_RS01465

75. Maltodextrin phosphorylase (maltoheptaose), EC 2.4.1.1
   Maltoheptaose + Phosphate ⇌ D-Glucose 1-phosphate + Maltohexaose  (cytosol)

76. Maltodextrin phosphorylase (maltopentaose), EC 2.4.1.1
   Maltopentaose + Phosphate ⇌ D-Glucose 1-phosphate + Maltotetraose  (cytosol)

77. Maltodextrin phosphorylase (maltohexaose), EC 2.4.1.1
   Maltohexaose + Phosphate ⇌ D-Glucose 1-phosphate + Maltopentaose  (cytosol)

78. Maltodextrin glucosidase (maltotetraose)
   H2O + Maltotetraose → D-Glucose + Maltotriose  (cytosol)

79. Maltodextrin glucosidase (maltotriose), EC 3.2.1.20
   H2O + Maltotriose → D-Glucose + Maltose  (cytosol)

80. Maltose trehalose isomerase, EC 5.4.99.16
   Trehalose ⇌ Maltose  (cytosol)
   Genes: HF937_RS18595

81. D-mannonate hydrolyase, EC 4.2.1.8
   D-Mannonate → 2-Dehydro-3-deoxy-D-gluconate + H2O  (cytosol)
   Genes: uxuA

82. 2-dehydro-3-deoxygluconokinase, EC 2.7.1.45
   2-Dehydro-3-deoxy-D-gluconate + ATP → 2-Dehydro-3-deoxy-D-gluconate 6-phosphate + ADP + H+  (cytosol)
   Genes: WP_081979590.1

83. Phosphoglycolate phosphatase, EC 3.1.3.18
   2-Phosphoglycolate + H2O → Glycolate + Phosphate  (cytosol)
   Genes: WP_043749147.1 or HF937_RS02705 or gph or HF937_RS13965

84. Glycolate oxidase
   Glycolate + Ubiquinone-8 → Glyoxylate + Ubiquinol-8  (cytosol)
   Genes: (HF937_RS07905 and HF937_RS07910) or (HF937_RS07905 and HF937_RS07910 and glcF)

85. Glycolate oxidase
   Glycolate + Menaquinone 8 → Glyoxylate + Menaquinol 8  (cytosol)
   Genes: (HF937_RS07905 and HF937_RS07910) or (HF937_RS07905 and HF937_RS07910 and glcF)

86. Glycolate oxidase
   2-Demethylmenaquinone 8 + Glycolate → 2-Demethylmenaquinol 8 + Glyoxylate  (cytosol)
   Genes: (HF937_RS07905 and HF937_RS07910) or (HF937_RS07905 and HF937_RS07910 and glcF)

87. Phosphomannomutase, EC 5.4.2.8
   D-Mannose 1-phosphate ⇌ D-Mannose 6-phosphate  (cytosol)
   Genes: HF937_RS06360

88. Sucrose hydrolyzing enzyme, EC 3.2.1.48
   H2O + Sucrose → D-Fructose + D-Glucose  (cytosol)
   Genes: cobU

89. Taurine dioxygenase, EC 1.14.11.17
   2-Oxoglutarate + O2 + Taurine → Aminoacetaldehyde + CO2 + H+ + Sulfite + Succinate  (cytosol)
   Genes: WP_043752074.1

90. UDPglucose 4-epimerase, EC 5.1.3.2
   UDPglucose ⇌ UDPgalactose  (cytosol)
   Genes: galE or HF937_RS00555

91. Uridine hydrolase, EC 3.2.2.3
   H2O + Uridine → D-Ribose + Uracil  (cytosol)
   Genes: HF937_RS18685 or HF937_RS05135

92. 3-methyl-2-oxopentanoate dehydrogenase (ferredoxin)
   (S)-3-Methyl-2-oxopentanoate + CoA + Ferredoxin (oxidized form 4:2) ⇌ CO2 + H+ + 2-Methylbutanoyl-CoA + Ferredoxin (reduced form 4:2)  (cytosol)

93. Xylose isomerase, EC 5.3.1.5
   D-Xylose ⇌ D-Xylulose  (cytosol)
   Genes: xylA

94. Xylulokinase, EC 2.7.1.17
   ATP + D-Xylulose → ADP + H+ + D-Xylulose 5-phosphate  (cytosol)
   Genes: xylB

95. Gamma-glutamyl-gamma aminobutyric acid dehydrogenase, EC 1.2.1.-
   Gamma-glutamyl-gamma-butyraldehyde + H2O + NADP+ ⇌ Gamma-glutamyl-gamma aminobutyric acid + 2 H+ + NADPH  (cytosol)
   Genes: HF937_RS11345

96. Gamma-glutamyl-gamma-aminobutyric acid hydrolase, EC 3.5.1.94
   Gamma-glutamyl-gamma aminobutyric acid + H2O → 4-Aminobutanoate + L-Glutamate  (cytosol)
   Genes: HF937_RS02820

97. Gamma glutamyl putrescine synthase, EC 6.3.1.11
   ATP + L-Glutamate + Putrescine → ADP + Gamma-glutamyl-putrescine + H+ + Phosphate  (cytosol)
   Genes: HF937_RS02180 or HF937_RS02190

98. Gamma glutamyl putrescine oxidase
   Gamma-glutamyl-putrescine + H2O + O2 → Gamma-glutamyl-gamma-butyraldehyde + Hydrogen peroxide + Ammonium  (cytosol)
   Genes: HF937_RS02195